Isopentenyl diphosphate biosynthesis via DXP pathway in Nocardioides currus

Class: Isoprenoid biosynthesis. Proteins placed by automatic annotation (unreviewed entries).

Sub-pathway: isopentenyl diphosphate from 1-deoxy-D-xylulose 5-phosphate
Step 1 of 6: 1-deoxy-D-xylulose-5-phosphate reductoisomerase (EC 1.1.1.267). Genes: dxr (C7S10_13175, A0A2R7YWM9)
  2-C-methyl-D-erythritol 4-phosphate + NADP(+) = 1-deoxy-D-xylulose 5-phosphate + NADPH + H(+) [RHEA:13717]
Step 3 of 6: 4-(cytidine 5'-diphospho)-2-C-methyl-D-erythritol kinase (EC 2.7.1.148). Genes: ispE (C7S10_01820, A0A2R7Z370)
  4-CDP-2-C-methyl-D-erythritol + ATP = 4-CDP-2-C-methyl-D-erythritol 2-phosphate + ADP + H(+) [RHEA:18437]
Step 4 of 6: 2-C-methyl-D-erythritol 2,4-cyclodiphosphate synthase (EC 4.6.1.12). Genes: ispF (C7S10_05695, A0A2R7Z081)
  4-CDP-2-C-methyl-D-erythritol 2-phosphate = 2-C-methyl-D-erythritol 2,4-cyclic diphosphate + CMP [RHEA:23864]
Step 5 of 6: (E)-4-hydroxy-3-methylbut-2-enyl-diphosphate synthase (flavodoxin) (EC 1.17.7.3). Genes: ispG (C7S10_13165, A0A2R7YWE2)
  (2E)-4-hydroxy-3-methylbut-2-enyl diphosphate + oxidized [flavodoxin] + H2O + 2 H(+) = 2-C-methyl-D-erythritol 2,4-cyclic diphosphate + reduced [flavodoxin] [RHEA:43604]
Step 6 of 6: 4-hydroxy-3-methylbut-2-enyl diphosphate reductase (EC 1.17.7.4). Genes: ispH (C7S10_00125, A0A2R7Z229)
  isopentenyl diphosphate + 2 oxidized [2Fe-2S]-[ferredoxin] + H2O = (2E)-4-hydroxy-3-methylbut-2-enyl diphosphate + 2 reduced [2Fe-2S]-[ferredoxin] + 2 H(+) [RHEA:24488]
  dimethylallyl diphosphate + 2 oxidized [2Fe-2S]-[ferredoxin] + H2O = (2E)-4-hydroxy-3-methylbut-2-enyl diphosphate + 2 reduced [2Fe-2S]-[ferredoxin] + 2 H(+) [RHEA:24825]
